Coenzyme A biosynthesis in Pseudoduganella rivuli

Class: Cofactor biosynthesis. Proteins placed by automatic annotation (unreviewed entries).

Sub-pathway: CoA from (R)-pantothenate
Step 1 of 5: pantothenate kinase (EC 2.7.1.33). Genes: coaX (GJ700_16270, A0A7X2IPN9)
  (R)-pantothenate + ATP = (R)-4'-phosphopantothenate + ADP + H(+) [RHEA:16373]
Step 3 of 5: phosphopantothenoylcysteine decarboxylase (EC 4.1.1.36); phosphopantothenate--cysteine ligase (CTP) (EC 6.3.2.5). Genes: coaBC (GJ700_06465, A0A7X2IJU8)
  N-[(R)-4-phosphopantothenoyl]-L-cysteine + H(+) = (R)-4'-phosphopantetheine + CO2 [RHEA:16793]
  (R)-4'-phosphopantothenate + L-cysteine + CTP = N-[(R)-4-phosphopantothenoyl]-L-cysteine + CMP + diphosphate + H(+) [RHEA:19397]
Step 4 of 5: pantetheine-phosphate adenylyltransferase (EC 2.7.7.3). Genes: coaD (GJ700_03650, A0A7X2IJG0), coaD (GJ700_30295, A0A7X2IV17)
  (R)-4'-phosphopantetheine + ATP + H(+) = 3'-dephospho-CoA + diphosphate [RHEA:19801]
Step 5 of 5: dephospho-CoA kinase (EC 2.7.1.24). Genes: coaE (GJ700_15055, A0A7X2INV2)
  3'-dephospho-CoA + ATP = ADP + CoA + H(+) [RHEA:18245]
